A KEGG organism pathway
Organism: Sinorhizobium numidicum (Prokaryotes > Bacteria > Alphaproteobacteria > Sinorhizobium)
Derived from the reference map by orthology, which does not show that the pathway is active here.

[Reaction sequence 1 (genes listed for only part of it)]
Step 1: Acetyl-CoA + Oxaloacetate <=> Citrate. Citrate + CoA <=> Acetyl-CoA + H2O + Oxaloacetate (R00351, EC 2.3.3.1). Catalysed by citrate synthase: gltA (PYH37_003757).
Step 2: Citrate <=> cis-Aconitate. Citrate <=> cis-Aconitate + H2O (R01325, EC 4.2.1.3). Catalysed by aconitate hydratase: acnA (PYH37_005706).
Step 3: cis-Aconitate <=> Isocitrate. Isocitrate <=> cis-Aconitate + H2O (R01900, EC 4.2.1.3). Catalysed by aconitate hydratase: acnA.
Step 4: Isocitrate => Glyoxylate. Isocitrate <=> Succinate + Glyoxylate (R00479, EC 4.1.3.1). Catalysed by isocitrate/methylisocitrate lyase: aceA (PYH37_002927).
Step 5: Acetyl-CoA + Glyoxylate => (S)-Malate. (S)-Malate + CoA <=> Acetyl-CoA + H2O + Glyoxylate (R00472, EC 2.3.3.9). Catalysed by malate synthase: PYH37_002251. Alternatively: L-Malyl-CoA <=> Acetyl-CoA + Glyoxylate (R00473, EC 4.1.3.24). Catalysed by malyl-CoA/(S)-citramalyl-CoA lyase: PYH37_000576. Then: L-Malyl-CoA + H2O <=> (S)-Malate + CoA (R10612). No gene is listed for this reaction.
Step 6: (S)-Malate <=> Oxaloacetate. (S)-Malate + NAD+ <=> Oxaloacetate + NADH + H+ (R00342, EC 1.1.1.37). Catalysed by malate dehydrogenase: mdh (PYH37_005603).

[Reaction sequence 2]
Step 1: Propanoyl-CoA => (S)-Methylmalonyl-CoA. ATP + Propanoyl-CoA + HCO3- <=> ADP + Orthophosphate + (S)-Methylmalonyl-CoA (R01859, EC 6.4.1.3). Catalysed by propionyl-CoA carboxylase alpha subunit: PYH37_001186; propionyl-CoA carboxylase beta subunit: PYH37_001184; acetyl-CoA/propionyl-CoA/long-chain acyl-CoA carboxylase, biotin carboxylase, biotin carboxyl carrier protein: PYH37_001526.
Step 2: (S)-Methylmalonyl-CoA => (R)-Methylmalonyl-CoA. (R)-Methylmalonyl-CoA <=> (S)-Methylmalonyl-CoA (R02765, EC 5.1.99.1). Catalysed by methylmalonyl-CoA/ethylmalonyl-CoA epimerase: mce (PYH37_003525).
Step 3: (R)-Methylmalonyl-CoA <=> Succinyl-CoA (R00833, EC 5.4.99.2). Catalysed by methylmalonyl-CoA mutase: scpA (PYH37_001187).

[Reaction sequence 3 (genes listed for only part of it)]
Step 1: D-Ribulose 1,5-bisphosphate => 2-Phosphoglycolate + 3-Phospho-D-glycerate. D-Ribulose 1,5-bisphosphate + Oxygen <=> 3-Phospho-D-glycerate + 2-Phosphoglycolate (R03140, EC 4.1.1.39). Catalysed by ribulose-bisphosphate carboxylase large chain: PYH37_001426; ribulose-bisphosphate carboxylase small chain: PYH37_001427.
Step 2: 2-Phosphoglycolate => Glycolate. 2-Phosphoglycolate + H2O <=> Glycolate + Orthophosphate (R01334, EC 3.1.3.18). Catalysed by phosphoglycolate phosphatase: PYH37_003020, PYH37_003634, PYH37_004239.
Step 3: Glycolate + Oxygen <=> Glyoxylate + Hydrogen peroxide (R00475, EC 1.1.3.15). Catalysed by glycolate dehydrogenase FAD-linked subunit: PYH37_002991; glycolate dehydrogenase FAD-binding subunit: glcE (PYH37_002992); glycolate dehydrogenase iron-sulfur subunit: glcF (PYH37_002994).
Step 4: Hydrogen peroxide => Oxygen. Reaction R00009. No gene is listed for this step.
Step 5: From the product of step 3: Glyoxylate + L-Glutamate => 2-Oxoglutarate + Glycine. Glycine + 2-Oxoglutarate <=> Glyoxylate + L-Glutamate (R00372, EC 2.6.1.44). Catalysed by alanine-glyoxylate transaminase / serine-glyoxylate transaminase / serine-pyruvate transaminase: PYH37_000575.
Alternative to step 5: Glyoxylate => Glycine. L-Alanine + Glyoxylate <=> Pyruvate + Glycine (R00369, EC 2.6.1.44). Catalysed by alanine-glyoxylate transaminase / serine-glyoxylate transaminase / serine-pyruvate transaminase: PYH37_000575.
Step 6: Glycine => L-Serine. 5,10-Methylenetetrahydrofolate + Glycine + H2O <=> Tetrahydrofolate + L-Serine (R00945, EC 2.1.2.1). Catalysed by glycine hydroxymethyltransferase: PYH37_003445.
Step 7: L-Serine + Glyoxylate <=> Hydroxypyruvate + Glycine (R00588, EC 2.6.1.45). Catalysed by alanine-glyoxylate transaminase / serine-glyoxylate transaminase / serine-pyruvate transaminase: PYH37_000575.
Step 8: Hydroxypyruvate => D-Glycerate. D-Glycerate + NAD+ <=> Hydroxypyruvate + NADH + H+ (R01388, EC 1.1.1.26, 1.1.1.81). Catalysed by glyoxylate reductase: PYH37_002362; glyoxylate/hydroxypyruvate reductase: PYH37_002344, PYH37_003919. Alternatively: D-Glycerate + NADP+ <=> Hydroxypyruvate + NADPH + H+ (R01392, EC 1.1.1.79, 1.1.1.81). Catalysed by glyoxylate/hydroxypyruvate reductase: PYH37_002344, PYH37_003919.
Step 9: D-Glycerate => 3-Phospho-D-glycerate. Reaction R01514. No gene is listed for this step.
Step 10: From the product of step 7: Glycine => Ammonia. Glycine + Tetrahydrofolate + NAD+ <=> 5,10-Methylenetetrahydrofolate + Ammonia + CO2 + NADH + H+ (R01221, EC 1.4.1.27). Catalysed by glycine cleavage system P protein (glycine dehydrogenase): gcvP (PYH37_004119); dihydrolipoyl dehydrogenase: lpdA (PYH37_003698), lpdA (PYH37_005490), lpdA (PYH37_005593); glycine cleavage system T protein (aminomethyltransferase): gcvT (PYH37_004117); glycine cleavage system H protein: gcvH (PYH37_004118).

[Reaction sequence 4 (genes listed for only part of it)]
Step 1: Acetyl-CoA => Acetoacetyl-CoA. 2 Acetyl-CoA <=> CoA + Acetoacetyl-CoA (R00238, EC 2.3.1.9). Catalysed by acetyl-CoA C-acetyltransferase: PYH37_002740, PYH37_003097, PYH37_005491, PYH37_005740, PYH37_001562, PYH37_006053.
Step 2: Acetoacetyl-CoA => (R)-3-Hydroxybutanoyl-CoA. (R)-3-Hydroxybutanoyl-CoA + NADP+ <=> Acetoacetyl-CoA + NADPH + H+ (R01977, EC 1.1.1.36). Catalysed by acetoacetyl-CoA reductase: PYH37_005739.
Step 3: (R)-3-Hydroxybutanoyl-CoA => Crotonoyl-CoA. Reaction R03027. No gene is listed for this step.
Step 4: Crotonoyl-CoA => (2S)-Ethylmalonyl-CoA. Reaction R09291. No gene is listed for this step.
Step 5: (2S)-Ethylmalonyl-CoA <=> (2R)-Ethylmalonyl-CoA (R09979, EC 5.1.99.1). Catalysed by methylmalonyl-CoA/ethylmalonyl-CoA epimerase: mce.
Step 6: (2R)-Ethylmalonyl-CoA => (2S)-Methylsuccinyl-CoA. Reaction R09292. No gene is listed for this step.
Step 7: (2S)-Methylsuccinyl-CoA => 2-Methylfumaryl-CoA. Reaction R09293. No gene is listed for this step.
Step 8: 2-Methylfumaryl-CoA => L-erythro-3-Methylmalyl-CoA. Reaction R05076. No gene is listed for this step.
Step 9: L-erythro-3-Methylmalyl-CoA => Propanoyl-CoA + Glyoxylate. Propanoyl-CoA + Glyoxylate <=> L-erythro-3-Methylmalyl-CoA (R00934, EC 4.1.3.24). Catalysed by malyl-CoA/(S)-citramalyl-CoA lyase: PYH37_000576.
Step 10: Glyoxylate <=> L-Malyl-CoA. Reaction R00473 (PYH37_000576), as in step 5 of reaction sequence 1.
Step 11: L-Malyl-CoA => (S)-Malate. Reaction R10612. No gene is listed for this step.
Step 12: From the product of step 9: Propanoyl-CoA => (S)-Methylmalonyl-CoA. Reaction R01859 (PYH37_001186, PYH37_001184, PYH37_001526), as in step 1 of reaction sequence 2.
Step 13: (S)-Methylmalonyl-CoA => (R)-Methylmalonyl-CoA. Reaction R02765 (mce), as in step 2 of reaction sequence 2.
Step 14: (R)-Methylmalonyl-CoA => Succinyl-CoA. Reaction R00833 (scpA), as in step 3 of reaction sequence 2.

[Further reactions]
L-Glutamate => L-threo-3-Methylaspartate. L-threo-3-Methylaspartate <=> L-Glutamate (R00262, EC 5.4.99.1). Catalysed by methylaspartate mutase sigma subunit: PYH37_006265.
Glyoxylate => 2-Hydroxy-3-oxopropanoate. 2 Glyoxylate <=> 2-Hydroxy-3-oxopropanoate + CO2 (R00013, EC 4.1.1.47). Catalysed by tartronate-semialdehyde synthase: gcl (PYH37_002058).
Formate <=> CO2. Formate + NAD+ <=> H+ + CO2 + NADH (R00519, EC 1.17.1.9). Catalysed by formate dehydrogenase: PYH37_003702; formate dehydrogenase major subunit: fdhF (PYH37_005556), fdnG (PYH37_001796); formate dehydrogenase iron-sulfur subunit: PYH37_005557, fdxH (PYH37_001795); formate dehydrogenase subunit delta: PYH37_005554; formate dehydrogenase subunit gamma: PYH37_005558, PYH37_001794.
(S)-Malate => L-Malyl-CoA. ATP + (S)-Malate + CoA <=> ADP + Orthophosphate + L-Malyl-CoA (R01256, EC 6.2.1.9). Catalysed by malate-CoA ligase subunit alpha: sucD (PYH37_000578); malate-CoA ligase subunit beta: PYH37_000577.
Glycolate <=> Glyoxylate. Glycolate + NADP+ <=> Glyoxylate + NADPH + H+ (R00465, EC 1.1.1.79). Catalysed by glyoxylate/hydroxypyruvate reductase: PYH37_002344, PYH37_003919.
Glycolate => Glyoxylate. Glycolate + Acceptor <=> Glyoxylate + Reduced acceptor (R00476, EC 1.1.99.14). Catalysed by glycolate dehydrogenase FAD-linked subunit: PYH37_002991; glycolate dehydrogenase FAD-binding subunit: glcE; glycolate dehydrogenase iron-sulfur subunit: glcF.
Glycolate <=> Glyoxylate. Glycolate + NAD+ <=> Glyoxylate + NADH + H+ (R00717, EC 1.1.1.26). Catalysed by glyoxylate reductase: PYH37_002362.
L-Glutamate => L-Glutamine. ATP + L-Glutamate + Ammonia <=> ADP + Orthophosphate + L-Glutamine (R00253, EC 6.3.1.2). Catalysed by glutamine synthetase: PYH37_002920, glnA (PYH37_004014), PYH37_004684, glnA (PYH37_000083), PYH37_001566.
Hydroxypyruvate <=> 2-Hydroxy-3-oxopropanoate (R01394, EC 5.3.1.22). Catalysed by hydroxypyruvate isomerase: hyi (PYH37_002059).
D-Glycerate <=> 2-Hydroxy-3-oxopropanoate. D-Glycerate + NAD+ <=> 2-Hydroxy-3-oxopropanoate + NADH + H+ (R01745, EC 1.1.1.60). Catalysed by 2-hydroxy-3-oxopropionate reductase: PYH37_000294, PYH37_002060.
D-Glycerate <=> 2-Hydroxy-3-oxopropanoate. D-Glycerate + NADP+ <=> 2-Hydroxy-3-oxopropanoate + NADPH + H+ (R01747, EC 1.1.1.60). Catalysed by 2-hydroxy-3-oxopropionate reductase: PYH37_000294, PYH37_002060.
D-Glycerate => 2-Phospho-D-glycerate. D-Glycerate + ATP <=> 2-Phospho-D-glycerate + ADP (R08572, EC 2.7.1.165). Catalysed by glycerate 2-kinase: PYH37_001732; glycerate 2-kinase: PYH37_005764, PYH37_002061.
Acetate => Acetyl-CoA. ATP + Acetate + CoA <=> AMP + Diphosphate + Acetyl-CoA (R00235, EC 6.2.1.1). Catalysed by acetyl-CoA synthetase: PYH37_005130, acs (PYH37_005796).
4-Hydroxy-2-oxoglutarate <=> Pyruvate + Glyoxylate (R00470, EC 4.1.3.42). Catalysed by 2-dehydro-3-deoxyphosphogluconate aldolase / (4S)-4-hydroxy-2-oxoglutarate aldolase: PYH37_005434.
N-Formylderivatives => Formate. N-Formyl-L-glutamate + H2O <=> Formate + L-Glutamate (R00525, EC 3.5.1.68). Catalysed by N-formylglutamate deformylase: hutG (PYH37_000702).
N-Formylderivatives => Formate. 10-Formyltetrahydrofolate + H2O <=> Formate + Tetrahydrofolate (R00944, EC 3.5.1.10). Catalysed by formyltetrahydrofolate deformylase: purU (PYH37_005492), purU (PYH37_000415), purU (PYH37_001922).
meso-Tartaric acid <=> 2-Hydroxy-3-oxosuccinate. meso-Tartaric acid + NAD+ <=> 2-Hydroxy-3-oxosuccinate + NADH + H+ (R02545, EC 1.1.1.93). Catalysed by tartrate dehydrogenase/decarboxylase / D-malate dehydrogenase: PYH37_003916.
(R,R)-Tartaric acid <=> 2-Hydroxy-3-oxosuccinate. (R,R)-Tartaric acid + NAD+ <=> 2-Hydroxy-3-oxosuccinate + NADH + H+ (R06180, EC 1.1.1.93). Catalysed by tartrate dehydrogenase/decarboxylase / D-malate dehydrogenase: PYH37_003916.

The pathway described above: Glyoxylate and dicarboxylate metabolism - Sinorhizobium numidicum
KEGG pathway enu00630
Class: Metabolism > Carbohydrate metabolism

[Modules complete in this genome]
Glyoxylate cycle (M00012)
Propanoyl-CoA metabolism, propanoyl-CoA => succinyl-CoA (M00741)
Glycine cleavage system (M00621)
